Pathway: Bacterial secretion system - Petrimonas mucosa
KEGG pathway pmuc03070
Organism: Petrimonas mucosa (Prokaryotes > Bacteria > Bacteroidota > Petrimonas)
Projected from a reference pathway through KEGG orthologs, so not all of it need apply to this organism.
Class: Environmental Information Processing > Membrane transport

Genes
ING2E5A_0542: putative protein [K12340]
ING2E5A_0582: Outer membrane efflux protein [K12340]
prtF (ING2E5A_0770): Proteases secretion protein PrtF [K12340]
nodT (ING2E5A_2124): Nodulation protein T [K12340]
ING2E5A_2199: putative protein [K12340]
aprF (ING2E5A_2308): Alkaline protease secretion protein AprF [K12340]
secD (ING2E5A_2089): Protein translocase subunit SecD [K12257]
ING2E5A_2435: Preprotein translocase, SecE subunit [K03073]
ING2E5A_3074: putative membrane protein [K03075]
secY (ING2E5A_2354): Protein translocase subunit SecY [K03076]
ING2E5A_0053: UPF0092 membrane protein [K03210]
yidC (ING2E5A_1639): Membrane protein insertase YidC [K03217]
secA (ING2E5A_1689): Protein translocase subunit SecA [K03070; EC 7.4.2.8]
ftsY (ING2E5A_0949): Signal recognition particle receptor FtsY [K03110]
ffh (ING2E5A_2205): Signal recognition particle protein [K03106; EC 3.6.5.4]
tatA (ING2E5A_2412): Sec-independent protein translocase protein TatA [K03116]
tatC (ING2E5A_2413): Sec-independent protein translocase protein TatC [K03118]
